# Photosynthesis > calvin cycle > NADPH-dependent malate dehydrogenase

Organism: Trifolium pratense
Source: MapMan bin assignment (PLAZA 5.0)

Genes assigned to this bin (1):
- TPR.G37770

Identifier: 1.2.12
Parent bin: Photosynthesis > calvin cycle
